A KEGG organism pathway
Organism: Caenorhabditis elegans (nematode) (Eukaryotes > Animals > other Ecdysozoa > Nematodes)
Derived from the reference map by orthology, which does not show that the pathway is active here.

Genes
* lig-1 (CELE_C29A12.3): DNA ligase 1 [K10747; EC 6.5.1.1, 6.5.1.6, 6.5.1.7]
* rfc-3 (CELE_C39E9.13): Replication factor C subunit 3 [K10756]
* rfc-1 (CELE_C54G10.2): Replication factor C subunit 1 [K10754]
* parp-2 (CELE_E02H1.4): Poly [ADP-ribose] polymerase 2 [K10798, K28005; EC 2.4.2.-, 2.4.2.30]
* pole-2 (CELE_F08B4.5): putative DNA polymerase epsilon subunit 2 [K02325; EC 2.7.7.7]
* F10C2.4 (CELE_F10C2.4): DNA polymerase delta catalytic subunit [K02327; EC 2.7.7.7]
* F12F6.7 (CELE_F12F6.7): putative DNA polymerase delta small subunit [K02328]
* parg-1 (CELE_F20C5.1): poly(ADP-ribose) glycohydrolase [K07759; EC 3.2.1.143]
* F21D5.5 (CELE_F21D5.5): Uncharacterized protein [K08073; EC 3.1.3.32, 2.7.1.78]
* rfc-4 (CELE_F31E3.3): Replication factor C subunit 4 [K10755]
* pole-1 (CELE_F33H2.5): DNA polymerase epsilon catalytic subunit [K02324; EC 2.7.7.7]
* F44B9.8 (CELE_F44B9.8): putative replication factor C subunit 5 [K10756]
* tdpo-1 (CELE_F52C12.1): putative tyrosyl-DNA phosphodiesterase [K10862; EC 3.1.4.-]
* rfc-2 (CELE_F58F6.4): AAA+ ATPase domain-containing protein [K10755]
* parg-2 (CELE_H23L24.5): Poly(ADP-ribose) glycohydrolase 2 [K07759; EC 3.2.1.143]
* R04F11.3 (CELE_R04F11.3): DNA polymerase delta subunit 3 [K03504]
* exo-3 (CELE_R09B3.1): DNA-(apurinic or apyrimidinic site) endonuclease [K10771; EC 3.1.11.2]
* nth-1 (CELE_R10E4.5): Endonuclease III homolog [K10773; EC 3.2.2.-, 4.2.99.18]
* apn-1 (CELE_T05H10.2): Apurinic-apyrimidinic endonuclease [K10771; EC 3.1.11.2]
* T26A5.8 (CELE_T26A5.8): Transcription factor CBF/NF-Y/archaeal histone domain-containing protein [K02326; EC 2.7.7.7]
* pcn-1 (CELE_W03D2.4): Proliferating cell nuclear antigen [K04802]
* crn-1 (CELE_Y47G6A.8): Flap endonuclease 1 [K04799; EC 3.1.-.-]
* pole-4 (CELE_Y53F4B.3): Transcription factor CBF/NF-Y/archaeal histone domain-containing protein [K03506; EC 2.7.7.7]
* ung-1 (CELE_Y56A3A.29): Uracil-DNA glycosylase [K03648; EC 3.2.2.27]
* polg-1 (CELE_Y57A10A.15): DNA-directed DNA polymerase [K02332; EC 2.7.7.7]
* parp-1 (CELE_Y71F9AL.18): Poly [ADP-ribose] polymerase 1 [K24070; EC 2.4.2.30]

Name of this pathway: Base excision repair - Caenorhabditis elegans (nematode)
KEGG pathway cel03410
Class: Genetic Information Processing > Replication and repair

Base excision repair (BER) is the predominant DNA damage repair pathway for the processing of small base lesions, derived from oxidation and alkylation damages. BER is normally defined as DNA repair initiated by lesion-specific DNA glycosylases and completed by either of the two sub-pathways: short-patch BER where only one nucleotide is replaced and long-patch BER where 2-13 nucleotides are replaced. Each sub-pathway of BER relies on the formation of protein complexes that assemble at the site of the DNA lesion and facilitate repair in a coordinated fashion. This process of complex formation appears to provide an increase in specificity and efficiency to the BER pathway, thereby facilitating the maintenance of genome integrity by preventing the accumulation of highly toxic repair intermediates.
